MapMan bin: Protein homeostasis > ubiquitin-proteasome system > 26S proteasome > 19S regulatory particle > non-ATPase components > regulatory component RPN12
Species: Saccharum spontaneum
Database: MapMan bin assignment (PLAZA 5.0)
Identifier: 19.2.5.2.2.11
Parent bin: Protein homeostasis > ubiquitin-proteasome system > 26S proteasome > 19S regulatory particle > non-ATPase components

Genes assigned to this bin (4):
Sspon.06G0009170-2B Sspon.06G0009170-4D Sspon.06G0009170-3C Sspon.06G0009170-1A
